Sinorhizobium meliloti AK57
===========================

Carbohydrate-active enzymes of this genome, by CAZy family (locus or protein name [GenBank protein]).
Taxonomy ID: 382
Lineage: cellular organisms; Bacteria; Pseudomonadati; Pseudomonadota; Alphaproteobacteria; Hyphomicrobiales; Rhizobiaceae; Sinorhizobium/Ensifer group; Sinorhizobium
Glycoside Hydrolases (GH) in 28 proteins; GlycosylTransferases (GT) in 26 proteins; Carbohydrate Esterases (CE) in 2 proteins; Carbohydrate-Binding Modules (CBM) in 3 proteins

GH4 (3): Q1M63_13755 (fragment) [WKL24823.1]; Q1M63_09365 [WKL25195.1]; Q1M63_13760 (fragment) [WKL25538.1]
GH13 (3): Q1M63_16960 (fragment) [WKL25145.1]; Q1M63_16950 (fragment) [WKL25143.1]; Q1M63_16955 (fragment) [WKL25144.1]
GH16 (3): Q1M63_12670 (ExsH) [WKL25478.1]; Q1M63_04790 (EglC) [WKL23793.1]; Q1M63_12775 (ExoK) [WKL25487.1]
GH19 (2): Q1M63_02305 (fragment) [WKL24418.1]; Q1M63_23295 (fragment) [WKL27068.1]
GH23 (3): Q1M63_29720 [WKL25855.1]; Q1M63_23385 [WKL27078.1]; Q1M63_04270 [WKL24595.1]
GH24 (1): Q1M63_03145 (fragment) [WKL24502.1]
GH25 (1): Q1M63_29740 [WKL25857.1]
GH33 (1): Q1M63_16700 [WKL25121.1]
GH43 (1): Q1M63_28155 [WKL25706.1]
GH63 (3): Q1M63_12840 (fragment) [WKL25493.1]; Q1M63_12845 (fragment) [WKL25494.1]; Q1M63_12850 (fragment) [WKL25495.1]
GH103 (3): Q1M63_29745 [WKL25858.1]; Q1M63_18530 [WKL26553.1]; Q1M63_35610 [WKL26424.1]
GH172 (1): Q1M63_16270 [WKL25076.1]
GHnc (2): Q1M63_30315 [WKL25909.1]; Q1M63_20810 [WKL27415.1]
GT2 (10): Q1M63_22840 [WKL26989.1]; Q1M63_12790 (ExoM) [WKL25488.1]; Q1M63_06270 (NodC) [WKL23921.1]; Q1M63_14510 (fragment) [WKL24893.1]; Q1M63_12740 (ExoU) [WKL25484.1]; Q1M63_14450 (fragment) [WKL24887.1]; Q1M63_14440 [WKL24886.1]; Q1M63_11645 [WKL25392.1]; Q1M63_13945 [WKL24843.1]; Q1M63_15115 [WKL24953.1]
GT4 (8): Q1M63_11155 [WKL25346.1]; Q1M63_14505 (fragment) [WKL24892.1]; Q1M63_11215 [WKL25349.1]; Q1M63_16850 [WKL25134.1]; Q1M63_11055 [WKL25342.1]; Q1M63_24300 (fragment) [WKL27162.1]; Q1M63_14460 (fragment) [WKL24888.1]; Q1M63_26330 [WKL27356.1]
GT20 (1): Q1M63_08380 (OtsA) [WKL24108.1]
GT32 (1): Q1M63_28685 (fragment) [WKL25750.1]
GT35 (1): Q1M63_33240 [WKL26192.1]
GT38 (2): Q1M63_10355 (fragment) [WKL25278.1]; Q1M63_10430 (fragment) [WKL25285.1]
GT51 (1): Q1M63_00395 (fragment) [WKL24195.1]
GT73 (1): Q1M63_14595 [WKL24903.1]
GTnc (1): Q1M63_11775 [WKL25402.1]
CE4 (2): Q1M63_11300 (PuuE) [WKL25356.1]; Q1M63_13245 (PuuE) [WKL24790.1]
CBM48+GH13 (1): Q1M63_33245 (GlgB) [WKL26193.1]
CBM50+CBM50 (1): Q1M63_26525 [WKL27375.1]
CBM91 (1): Q1M63_28145 (fragment) [WKL27459.1]